EMBL GEMs Actibacterium mucosum KCTC 23349: NAD Metabolism
Organism: Actibacterium mucosum KCTC 23349
5 reactions and 4 genes.
The model file names no subsystems; reactions are grouped by the subsystem or pathway that their identifiers have in BiGG, VMH, KEGG or MetaCyc, so a group may be only a fragment of its pathway.

1. Nicotinate-mononucleotide adenylyltransferase, EC 6.3.5.1
   ATP + Deamino-NAD+ + L-Glutamine + H2O => AMP + L-Glutamate + H+ + NAD+ + Diphosphate  (cytosol)
   Genes: WP_035256373.1

2. Nicotinamide ribonucleotide phosphohydrolase, EC 3.1.3.5
   H2O + NMN => Phosphate + N Ribosylnicotinamide C11H15N2O5  (cytosol)
   Genes: WP_035256935.1 or WP_035260185.1

3. Purine nucleoside phosphorylase, EC 2.4.2.1
   Phosphate + N Ribosylnicotinamide C11H15N2O5 <=> H+ + Nicotinamide + Alpha-D-Ribose 1-phosphate  (cytosol)
   Genes: WP_035260218.1

4. Nicotinate D-ribonucleotide synthase (ATP), EC 2.7.1.173
   ATP + Nicotinate D-ribonucleoside => ADP + H+ + Nicotinate D-ribonucleotide  (cytosol)
   Genes: WP_035256935.1 or WP_035260185.1

5. 5'-nucleotidase, EC 3.1.3.5
   H2O + Nicotinate D-ribonucleotide => Phosphate + Nicotinate D-ribonucleoside  (cytosol)

Genes: WP_035256373.1, WP_035256935.1, WP_035260185.1, WP_035260218.1